Organism: Glycine max
Source: MapMan bin assignment (MapMan store resource 533)

Genes assigned to this bin (15):
- glyma.11g228300
- LAX1 (auxin transporter-like protein 1)
- LAX10 (auxin transporter-like protein 10)
- LAX12 (auxin transporter-like protein 12)
- LAX13 (auxin transporter-like protein 13)
- LAX14 (auxin transporter-like protein 14)
- LAX15 (auxin transporter-like protein 15)
- LAX2 (auxin transporter-like protein 2)
- LAX3 (auxin transporter-like protein 3)
- LAX4 (auxin transporter-like protein 4)
- LAX5 (auxin transporter-like protein 5)
- LAX6 (auxin transporter-like protein 6)
- LAX7 (auxin transporter-like protein 7)
- LAX8 (auxin transporter-like protein 8)
- LAX9 (auxin transporter-like protein 9)

MapMan bin: Solute transport > carrier-mediated transport > APC superfamily > AAAP family > auxin transporter (AUX/LAX)
Identifier: 24.2.3.4.5
Parent bin: Solute transport > carrier-mediated transport > APC superfamily > AAAP family
